Carbohydrate metabolism > starch metabolism > biosynthesis
Oryza sativa Japonica Group, MapMan bin assignment (MapMan store resource 541)

Identifier: 3.2.2
Parent bin: Carbohydrate metabolism > starch metabolism
Child terms with annotated genes: Carbohydrate metabolism > starch metabolism > biosynthesis > plastidial phosphoglucose isomerase (1); Carbohydrate metabolism > starch metabolism > biosynthesis > plastidial phosphoglucomutase (1); Carbohydrate metabolism > starch metabolism > biosynthesis > ADP-glucose pyrophosphorylase complex (6); Carbohydrate metabolism > starch metabolism > biosynthesis > starch synthase activities (12); Carbohydrate metabolism > starch metabolism > biosynthesis > starch branching enzyme (3); Carbohydrate metabolism > starch metabolism > biosynthesis > ISA1-ISA2 isoamylase-type starch debranching complex (2)

Carbohydrate metabolism > starch metabolism > biosynthesis > plastidial phosphoglucose isomerase (1):
- LOC4347311 (glucose-6-phosphate isomerase 1, chloroplastic)

Carbohydrate metabolism > starch metabolism > biosynthesis > plastidial phosphoglucomutase (1):
LOC4348230

Carbohydrate metabolism > starch metabolism > biosynthesis > ADP-glucose pyrophosphorylase complex (6):
- LOC4339718 (glucose-1-phosphate adenylyltransferase large subunit 3, chloroplastic/amyloplastic-like)
- AGPS2 (glucose-1-phosphate adenylyltransferase small subunit 2, chloroplastic/amyloplastic/cytosolic-like)
- LOC4326594 (glucose-1-phosphate adenylyltransferase large subunit 2, cytosolic-like)
- LOC4334020 (glucose-1-phosphate adenylyltransferase large subunit 1, chloroplastic/amyloplastic-like)
- LOC4346656 (glucose-1-phosphate adenylyltransferase small subunit 1, chloroplastic/amyloplastic-like)
- LOC4342819 (glucose-1-phosphate adenylyltransferase large subunit 4, chloroplastic/amyloplastic-like)

Carbohydrate metabolism > starch metabolism > biosynthesis > starch synthase activities (12):
LOC4324654, LOC4328229, LOC4330709, LOC4331077, LOC4337056, LOC4339426, LOC4340018, LOC4340567, LOC4343010, LOC4348711, LOC9268758, LOC9269493

Carbohydrate metabolism > starch metabolism > biosynthesis > starch branching enzyme (3):
- LOC4341008 (1,4-alpha-glucan-branching enzyme 3, chloroplastic/amyloplastic)
- LOC4329532 (1,4-alpha-glucan-branching enzyme 2, chloroplastic/amyloplastic)
- LOC4342117 (1,4-alpha-glucan-branching enzyme, chloroplastic/amyloplastic-like)

Carbohydrate metabolism > starch metabolism > biosynthesis > ISA1-ISA2 isoamylase-type starch debranching complex (2):
LOC4338695 LOC4346068
